Organism: Flavobacterium beibuense. Proteins placed by automatic annotation (unreviewed entries).

Other members. Genes: NU09_0209 (A0A444WIG5)

Pathway: dimethylallyl diphosphate biosynthesis (isoprenoid biosynthesis) in Flavobacterium beibuense.
